Lipoic acid metabolism - Moraxella bovoculi
KEGG pathway mbl00785
Organism: Moraxella bovoculi (Prokaryotes > Bacteria > other Gammaproteobacteria > Moraxella)
The steps and any description are KEGG's general ones. This genome's genes are matched to them by orthology.
Class: Metabolism > Metabolism of cofactors and vitamins

Pyruvate oxidation, pyruvate => acetyl-CoA (module M00307, complete in this genome)
Step 1: Pyruvate + Thiamin diphosphate => 2-(alpha-Hydroxyethyl)thiamine diphosphate. Pyruvate + Thiamin diphosphate <=> 2-(alpha-Hydroxyethyl)thiamine diphosphate + CO2 (R00014, EC 1.2.4.1). Catalysed by pyruvate dehydrogenase E1 component: aceE (AAX09_04805).
Step 2: 2-(alpha-Hydroxyethyl)thiamine diphosphate + Enzyme N6-(lipoyl)lysine <=> [Dihydrolipoyllysine-residue acetyltransferase] S-acetyldihydrolipoyllysine + Thiamin diphosphate (R03270, EC 1.2.4.1). Catalysed by pyruvate dehydrogenase E1 component: aceE.
Step 3: [Dihydrolipoyllysine-residue acetyltransferase] S-acetyldihydrolipoyllysine => Acetyl-CoA + Enzyme N6-(dihydrolipoyl)lysine. Acetyl-CoA + Enzyme N6-(dihydrolipoyl)lysine <=> CoA + [Dihydrolipoyllysine-residue acetyltransferase] S-acetyldihydrolipoyllysine (R02569, EC 2.3.1.12). Catalysed by pyruvate dehydrogenase E2 component (dihydrolipoyllysine-residue acetyltransferase): AAX09_04800.
* Alternative to steps 1-3: Pyruvate => Acetyl-CoA. Pyruvate + CoA + NAD+ <=> Acetyl-CoA + CO2 + NADH + H+ (R00209, EC 1.2.1.104). Catalysed by pyruvate dehydrogenase E1 component: aceE; dihydrolipoyl dehydrogenase: AAX09_00365; pyruvate dehydrogenase E2 component (dihydrolipoyllysine-residue acetyltransferase): AAX09_04800.
Step 4: Enzyme N6-(dihydrolipoyl)lysine <=> Enzyme N6-(lipoyl)lysine. Enzyme N6-(dihydrolipoyl)lysine + NAD+ <=> Enzyme N6-(lipoyl)lysine + NADH + H+ (R07618, EC 1.8.1.4). Catalysed by dihydrolipoyl dehydrogenase: AAX09_00365.

Lipoic acid biosynthesis, plants and bacteria, octanoyl-ACP => dihydrolipoyl-E2/H (module M00881, complete in this genome)
Step 1: Octanoyl-[acp] => [Lipoyl-carrier protein E2]-N6-octanoyl-L-lysine. Octanoyl-[acp] + Lipoyl-carrier protein E2 <=> [Lipoyl-carrier protein E2]-N6-octanoyl-L-lysine + Acyl-carrier protein (R12427, EC 2.3.1.181). Catalysed by lipoyl(octanoyl) transferase: AAX09_03440.
Step 2: [Lipoyl-carrier protein E2]-N6-octanoyl-L-lysine => Enzyme N6-(dihydrolipoyl)lysine. [Lipoyl-carrier protein E2]-N6-octanoyl-L-lysine + [Fe-S] cluster scaffold protein carrying a [4Fe-4S]2+ cluster + 2 S-Adenosyl-L-methionine + 2 Reduced [2Fe-2S] ferredoxin + 8 H+ <=> Enzyme N6-(dihydrolipoyl)lysine + [Fe-S] cluster scaffold protein + 2 Hydrogen sulfide + 4 Fe2+ + 2 L-Methionine + 2 5'-Deoxyadenosine + 2 Oxidized [2Fe-2S] ferredoxin (R12423, EC 2.8.1.8). Catalysed by lipoyl synthase: AAX09_02115.
Step 3: From the substrate of step 1: Octanoyl-[acp] => [Glycine cleavage system H]-N6-octanoyl-L-lysine. Octanoyl-[acp] + Glycine cleavage system H <=> [Glycine cleavage system H]-N6-octanoyl-L-lysine + Acyl-carrier protein (R12428, EC 2.3.1.181). Catalysed by lipoyl(octanoyl) transferase: AAX09_03440.
Step 4: [Glycine cleavage system H]-N6-octanoyl-L-lysine => Dihydrolipoylprotein. [Glycine cleavage system H]-N6-octanoyl-L-lysine + [Fe-S] cluster scaffold protein carrying a [4Fe-4S]2+ cluster + 2 S-Adenosyl-L-methionine + 2 Reduced [2Fe-2S] ferredoxin + 8 H+ <=> Dihydrolipoylprotein + [Fe-S] cluster scaffold protein + 2 Hydrogen sulfide + 4 Fe2+ + 2 L-Methionine + 2 5'-Deoxyadenosine + 2 Oxidized [2Fe-2S] ferredoxin (R12424, EC 2.8.1.8). Catalysed by lipoyl synthase: AAX09_02115.

Glycine cleavage system (module M00621, complete in this genome)
Step 1: Glycine + Lipoylprotein <=> [Protein]-S8-aminomethyldihydrolipoyllysine + CO2 (R03425, EC 1.4.4.2). Catalysed by glycine cleavage system P protein (glycine dehydrogenase): AAX09_03310.
Step 2: [Protein]-S8-aminomethyldihydrolipoyllysine + Tetrahydrofolate <=> Dihydrolipoylprotein + 5,10-Methylenetetrahydrofolate + Ammonia (R04125, EC 2.1.2.10). Catalysed by glycine cleavage system T protein (aminomethyltransferase): AAX09_03335.
Step 3: Dihydrolipoylprotein <=> Lipoylprotein. Dihydrolipoylprotein + NAD+ <=> Lipoylprotein + NADH + H+ (R03815, EC 1.8.1.4). Catalysed by dihydrolipoyl dehydrogenase: AAX09_00365.
Step 4: From the substrate of step 2: Glycine + Tetrahydrofolate => Ammonia + 5,10-Methylenetetrahydrofolate. Glycine + Tetrahydrofolate + NAD+ <=> 5,10-Methylenetetrahydrofolate + Ammonia + CO2 + NADH + H+ (R01221, EC 1.4.1.27). Catalysed by glycine cleavage system P protein (glycine dehydrogenase): AAX09_03310; dihydrolipoyl dehydrogenase: AAX09_00365; glycine cleavage system T protein (aminomethyltransferase): AAX09_03335; glycine cleavage system H protein: AAX09_03315, AAX09_03325.

Further reactions
* 2-Oxoglutarate + Thiamin diphosphate => 3-Carboxy-1-hydroxypropyl-ThPP. 2-Oxoglutarate + Thiamin diphosphate <=> 3-Carboxy-1-hydroxypropyl-ThPP + CO2 (R00621, EC 1.2.4.2). Catalysed by 2-oxoglutarate dehydrogenase E1 component: AAX09_00355.
* 3-Carboxy-1-hydroxypropyl-ThPP + Enzyme N6-(lipoyl)lysine <=> [Dihydrolipoyllysine-residue succinyltransferase] S-succinyldihydrolipoyllysine + Thiamin diphosphate (R03316, EC 1.2.4.2). Catalysed by 2-oxoglutarate dehydrogenase E1 component: AAX09_00355.
* [Dihydrolipoyllysine-residue succinyltransferase] S-glutaryldihydrolipoyllysine => Enzyme N6-(dihydrolipoyl)lysine + Glutaryl-CoA. Glutaryl-CoA + Enzyme N6-(dihydrolipoyl)lysine <=> CoA + [Dihydrolipoyllysine-residue succinyltransferase] S-glutaryldihydrolipoyllysine (R02571, EC 2.3.1.61). Catalysed by 2-oxoglutarate dehydrogenase E2 component (dihydrolipoamide succinyltransferase): AAX09_00360.
* [Dihydrolipoyllysine-residue succinyltransferase] S-succinyldihydrolipoyllysine => Succinyl-CoA + Enzyme N6-(dihydrolipoyl)lysine. Succinyl-CoA + Enzyme N6-(dihydrolipoyl)lysine <=> CoA + [Dihydrolipoyllysine-residue succinyltransferase] S-succinyldihydrolipoyllysine (R02570, EC 2.3.1.61). Catalysed by 2-oxoglutarate dehydrogenase E2 component (dihydrolipoamide succinyltransferase): AAX09_00360.

Modules complete in this genome
* Glycine cleavage system (M00621)
* Pyruvate oxidation, pyruvate => acetyl-CoA (M00307)
* Lipoic acid biosynthesis, plants and bacteria, octanoyl-ACP => dihydrolipoyl-E2/H (M00881)
